Vegetative structure development

Organism: Cucumis melo
Source: Plant Reactome R-CML-9031670; GO: developmental vegetative growth (GO:0080186)

Inferred computationally, by protein orthology, from the curated rice pathway; names of forms and residue numbers follow that pathway's proteins.

Part of: Growth and developmental processes
Child pathways:
- Regulation of leaf development
- Root structure development

Genes (sub-pathways included) (47): LOC103482689, LOC103482831, LOC103483649, LOC103484487, LOC103485829, LOC103485910, LOC103486610, LOC103488487, LOC103488507, LOC103488898, LOC103490037, LOC103490962, LOC103491068, LOC103491256, LOC103492732, LOC103494684, LOC103496729, LOC103497196, LOC103497409, LOC103498412, LOC103499123, LOC103500156, LOC103500409, LOC103501008, LOC103501432, LOC103501891, LOC103501976, LOC103502844, LOC103504706, MELO3C003938.2, MELO3C004382.2, MELO3C006664.2, MELO3C007018.2, MELO3C007863.2, MELO3C008882.2, MELO3C011652.2, MELO3C013003.2, MELO3C016272.2, MELO3C018429.2, MELO3C019995.2, MELO3C020718.2, MELO3C021946.2, MELO3C023021.2, MELO3C023047.2, MELO3C024138.2, MELO3C025713.2, MELO3C028893.2